# multiple synostoses syndrome 3

Organism: Mus musculus
Source: Rat Genome Database disease ontology annotations
Evidence codes: ISO sequence orthology

A multiple synostoses syndrome that is characterized by multiple joint fusions, usually commencing in the hands, conductive deafness, and characteristic facial features, including a broad, tubular-shaped nose and a thin upper vermilion and that has material basis in heterozygous mutation in the FGF9 gene on chromosome 13q12.

Genes annotated directly (1):
- Fgf9 (fibroblast growth factor 9): ISO from CTD; ISO from OMIM; ISO from ClinVar PMID:19589401

Identifier: DOID:0081319
Synonyms: FGF9-RELATED CONDITION; SYNS3
Parent terms: is a multiple synostoses syndrome
